One subsystem of Path2Models BMID000000141967, a genome-scale metabolic model of Aedes aegypti: 24 reactions and 50 genes.
The model assigns no subsystems; reactions are grouped by the KEGG pathway of their KEGG reaction, so a group may be only a fragment of its pathway. Arrows are two-way because the pipeline did not curate directions.

1. Succinate:CoA ligase (ADP-forming), EC 6.2.1.4, 6.2.1.5
   ADP + phosphate + succinyl-CoA(5-) ⇌ CoA + succinate(2-) + ATP  (intracellular)
   Genes: AaeL_AAEL005552 or AaeL_AAEL006833 or AaeL_AAEL011746

2. Succinate:(acceptor) oxidoreductase, EC 1.3.5.1, 1.3.99.1
   H(+) + succinate(2-) + FAD ⇌ H(+) + FADH2 + fumarate(2-)  (intracellular)
   Genes: AaeL_AAEL008871 or AaeL_AAEL010330 or AaeL_AAEL010519 or AaeL_AAEL010608 or AaeL_AAEL014505

3. (S)-malate hydro-lyase (fumarate-forming), EC 4.2.1.2
   H2O + fumarate(2-) ⇌ (S)-malate  (intracellular)
   Genes: AaeL_AAEL008167

4. (S)-malate:NAD+ oxidoreductase, EC 1.1.1.299, 1.1.1.37, 1.1.1.38
   H(+) + NADH(2-) + oxaloacetate ⇌ NAD(+) + (S)-malate  (intracellular)
   Genes: AaeL_AAEL007707 or AaeL_AAEL008166

5. (S)-3-Hydroxybutanoyl-CoA:NAD+ oxidoreductase, EC 1.1.1.157, 1.1.1.211, 1.1.1.35
   H(+) + NADH(2-) + acetoacetyl-CoA(4-) ⇌ (S)-3-hydroxybutanoyl-CoA(4-) + NAD(+)  (intracellular)
   Genes: AaeL_AAEL002841

6. (S)-3-Hydroxybutanoyl-CoA hydro-lyase, EC 4.2.1.-, 4.2.1.116, 4.2.1.17, 4.2.1.55
   H2O + crotonoyl-CoA(4-) ⇌ (S)-3-hydroxybutanoyl-CoA(4-)  (intracellular)
   Genes: AaeL_AAEL003993 or AaeL_AAEL010146 or AaeL_AAEL015524

7. 5-methyltetrahydrofolate:NAD+ oxidoreductase, EC 1.5.1.20
   H(+) + NADH(2-) + (6R)-5,10-methylenetetrahydrofolate ⇌ 5-methyltetrahydrofolate(2-) + NAD(+)  (intracellular)
   Genes: AaeL_AAEL007463

8. isocitrate hydro-lyase (cis-aconitate-forming), EC 4.2.1.3
   H2O + cis-aconitate(3-) ⇌ isocitrate(3-)  (intracellular)
   Genes: AaeL_AAEL003734 or AaeL_AAEL008216 or AaeL_AAEL012897

9. Isocitrate:NADP+ oxidoreductase (decarboxylating), EC 1.1.1.42
   CO(2) + 2-oxoglutarate + NADPH ⇌ NADP(+) + isocitrate(3-)  (intracellular)
   Genes: AaeL_AAEL000746 or AaeL_AAEL012614 or AaeL_AAEL000454 or AaeL_AAEL010143 or AaeL_AAEL010814

10. 3-oxopropanoate:NADP+ oxidoreductase (CoA-malonylating), EC 1.2.1.-, 1.2.1.18, 1.2.1.75
   H(+) + malonyl-CoA(5-) + NADPH ⇌ CoA + 3-oxopropanoate + NADP(+)  (intracellular)
   Genes: AaeL_AAEL001134

11. 5,10-methylenetetrahydrofolate:NADP+ oxidoreductase, EC 1.5.1.5
   (6R)-5,10-methylenetetrahydrofolate + NADP(+) ⇌ (6R)-5,10-methenyltetrahydrofolate + NADPH  (intracellular)
   Genes: AaeL_AAEL006085 or AaeL_AAEL014871

12. 5,10-Methenyltetrahydrofolate 5-hydrolase (decyclizing), EC 3.5.4.9, 6.3.4.3
   H2O + (6R)-5,10-methenyltetrahydrofolate ⇌ H(+) + 10-formyltetrahydrofolate(2-)  (intracellular)
   Genes: AaeL_AAEL006085 or AaeL_AAEL014871

13. Formate:tetrahydrofolate ligase (ADP-forming), EC 3.5.4.9, 6.3.4.3
   ATP + formate + (6S)-5,6,7,8-tetrahydrofolate ⇌ 10-formyltetrahydrofolate(2-) + ADP + phosphate  (intracellular)
   Genes: AaeL_AAEL006085 or AaeL_AAEL010640 or AaeL_AAEL012825

14. citrate hydro-lyase (cis-aconitate-forming), EC 4.2.1.3, 4.2.1.4
   H2O + cis-aconitate(3-) ⇌ citrate  (intracellular)
   Genes: AaeL_AAEL003734 or AaeL_AAEL008216 or AaeL_AAEL012897

15. acetyl-CoA:oxaloacetate C-acetyltransferase [(pro-S)-carboxymethyl-forming, ADP-phosphorylating], EC 2.3.3.8, 4.1.3.6
   CoA + citrate + ATP ⇌ acetyl-CoA(4-) + oxaloacetate + ADP + phosphate  (intracellular)
   Genes: AaeL_AAEL004297 or AaeL_AAEL002956 or AaeL_AAEL011789

16. Acetate:CoA ligase (AMP-forming), EC 6.2.1.1
   diphosphate(3-) + AMP + acetyl-CoA(4-) ⇌ CoA + acetate + ATP  (intracellular)
   Genes: AaeL_AAEL000321 or AaeL_AAEL015010

17. Acetyl-CoA:acetyl-CoA C-acetyltransferase, EC 2.3.1.16, 2.3.1.9
   CoA + acetoacetyl-CoA(4-) ⇌ 2 acetyl-CoA(4-)  (intracellular)
   Genes: AaeL_AAEL006634 or AaeL_AAEL006912

18. Acetyl-CoA:carbon-dioxide ligase (ADP-forming), EC 6.4.1.2
   H(+) + malonyl-CoA(5-) + ADP + phosphate ⇌ acetyl-CoA(4-) + ATP + bicarbonate  (intracellular)
   Genes: AaeL_AAEL006307

19. Pyruvate:carbon-dioxide ligase (ADP-forming), EC 6.4.1.1
   pyruvate + ATP + bicarbonate ⇌ H(+) + oxaloacetate + ADP + phosphate  (intracellular)
   Genes: AaeL_AAEL009691

20. phosphate:oxaloacetate carboxy-lyase (adding phosphate;phosphoenolpyruvate-forming), EC 4.1.1.31
   H(+) + oxaloacetate + phosphate ⇌ CO(2) + H2O + phosphoenolpyruvate  (intracellular)
   Genes: AaeL_AAEL000006 or AaeL_AAEL000025 or AaeL_AAEL000080

21. pyruvate:ferredoxin 2-oxidoreductase (CoA-acetylating), EC 1.2.7.-, 1.2.7.1
   H(+) + CO(2) + reduced ferredoxin + acetyl-CoA(4-) ⇌ CoA + oxidized ferredoxin + pyruvate  (intracellular)
   Genes: AaeL_AAEL004294 or AaeL_AAEL004338 or AaeL_AAEL005308 or AaeL_AAEL006928 or AaeL_AAEL013613

22. 2-oxoglutarate:ferredoxin oxidoreductase (decarboxylating), EC 1.2.7.3
   2 H(+) + CO(2) + 2 reduced ferredoxin + succinyl-CoA(5-) ⇌ CoA + 2 oxidized ferredoxin + 2-oxoglutarate  (intracellular)
   Genes: AaeL_AAEL002764 or AaeL_AAEL006721 or AaeL_AAEL006928

23. ATP:pyruvate,water phosphotransferase, EC 2.7.9.2
   H2O + pyruvate + ATP ⇌ 2 H(+) + AMP + phosphoenolpyruvate + phosphate  (intracellular)
   Genes: AaeL_AAEL012576 or AaeL_AAEL014913

24. 3-Hydroxypropionyl-CoA hydro-lyase, EC 4.2.1.116, 4.2.1.17
   H2O + acryloyl-CoA(4-) ⇌ 3-hydroxypropanoyl-CoA(4-)  (intracellular)
   Genes: AaeL_AAEL003993 or AaeL_AAEL010146 or AaeL_AAEL015524

Genes: AaeL_AAEL000321, AaeL_AAEL015010, AaeL_AAEL005552, AaeL_AAEL006833, AaeL_AAEL011746, AaeL_AAEL004297, AaeL_AAEL002956, AaeL_AAEL011789, AaeL_AAEL008167, AaeL_AAEL003734, AaeL_AAEL008216, AaeL_AAEL012897, AaeL_AAEL007707, AaeL_AAEL008166, AaeL_AAEL009691, AaeL_AAEL002841, AaeL_AAEL003993, AaeL_AAEL010146, AaeL_AAEL015524, AaeL_AAEL006634, AaeL_AAEL006912, AaeL_AAEL000746, AaeL_AAEL012614, AaeL_AAEL000454, AaeL_AAEL010143, AaeL_AAEL010814, AaeL_AAEL006307, AaeL_AAEL001134, AaeL_AAEL007463, AaeL_AAEL006085, AaeL_AAEL014871, AaeL_AAEL010640, AaeL_AAEL012825, AaeL_AAEL004294, AaeL_AAEL004338, AaeL_AAEL005308, AaeL_AAEL006928, AaeL_AAEL013613, AaeL_AAEL000006, AaeL_AAEL000025, AaeL_AAEL000080, AaeL_AAEL012576, AaeL_AAEL014913, AaeL_AAEL002764, AaeL_AAEL006721, AaeL_AAEL008871, AaeL_AAEL010330, AaeL_AAEL010519, AaeL_AAEL010608, AaeL_AAEL014505

Subsystem: Carbon fixation pathways in prokaryotes